# Two-component system - Tuanshanicoccus lijuaniae
KEGG pathway tlj02020
Organism: Tuanshanicoccus lijuaniae (Prokaryotes > Bacteria > Bacilli > Tuanshanicoccus)
Projected from a reference pathway through KEGG orthologs, so not all of it need apply to this organism.
Only part of this genome's gene assignments is listed here.
Class: Environmental Information Processing > Signal transduction

Two-component signal transduction systems enable bacteria to sense, respond, and adapt to changes in their environment or in their intracellular state. Each two-component system consists of a sensor protein-histidine kinase (HK) and a response regulator (RR). In the prototypical two-component pathway, the sensor HK phosphorylates its own conserved His residue in response to a signal(s) in the environment. Subsequently, the phosphoryl group of HK is transferred onto a specific Asp residue on the RR. The activated RR can then effect changes in cellular physiology, often by regulating gene expression. Two-component pathways thus often enable cells to sense and respond to stimuli by inducing changes in transcription.

Genes:
* citF (I4Q36_02825): citrate lyase subunit alpha / citrate CoA-transferase [K01643; EC 2.8.3.10]
* citE (I4Q36_02820): citrate lyase subunit beta / citryl-CoA lyase [K01644; EC 4.1.3.34]
* citD (I4Q36_02815): citrate lyase subunit gamma (acyl carrier protein) [K01646]
* citC (I4Q36_02810): [citrate (pro-3S)-lyase] ligase [K01910; EC 6.2.1.22]
* glnA (I4Q36_00100): glutamine synthetase [K01915; EC 6.3.1.2]
* dnaA (I4Q36_00005): chromosomal replication initiator protein [K02313]
* citX (I4Q36_02830): holo-ACP synthase [K05964; EC 2.7.7.61]
* citG (I4Q36_02805): triphosphoribosyl-dephospho-CoA synthase [K05966; EC 2.4.2.52]
* walK (I4Q36_01065): cell wall metabolism sensor histidine kinase WalK [K07652; EC 2.7.13.3]
